MapMan bin: Cell cycle organisation > mitosis and meiosis > meiotic recombination > meiotic double strand break initiation > accessory protein (PRD3/PAIR1)
Species: Davidia involucrata
Database: MapMan bin assignment (PLAZA 5.0)
Identifier: 13.3.5.2.4
Parent bin: Cell cycle organisation > mitosis and meiosis > meiotic recombination > meiotic double strand break initiation

Genes assigned to this bin (2):
- Dinv32486
- Dinv43819
